Fatty acid biosynthesis in Bradyrhizobium nitroreducens

Class: Lipid metabolism. Proteins placed by automatic annotation (unreviewed entries).

Member: enoyl-[acyl-carrier-protein] reductase (NADH) (EC 1.3.1.9). Genes: TSA1_23865 (A0A2M6UFY6), TSA1_27580 (A0A2M6UHM1)
  a 2,3-saturated acyl-[ACP] + NAD(+) = a (2E)-enoyl-[ACP] + NADH + H(+) [RHEA:10240]
Member: beta-ketoacyl-[acyl-carrier-protein] synthase III (EC 2.3.1.180). Genes: fabH (TSA1_17845, A0A2M6UCS8)
  malonyl-[ACP] + acetyl-CoA + H(+) = 3-oxobutanoyl-[ACP] + CO2 + CoA [RHEA:12080]
Member: 3-hydroxyacyl-[acyl-carrier-protein] dehydratase (EC 4.2.1.59); trans-2-decenoyl-[acyl-carrier-protein] isomerase (EC 5.3.3.14). Genes: fabA (TSA1_23875, A0A2M6UFT9)
  a (3R)-hydroxyacyl-[ACP] = a (2E)-enoyl-[ACP] + H2O [RHEA:13097]
  (3R)-hydroxydecanoyl-[ACP] = (2E)-decenoyl-[ACP] + H2O [RHEA:41860]
  (2E)-decenoyl-[ACP] = (3Z)-decenoyl-[ACP] [RHEA:23568]
Member: 3-oxoacyl-[acyl-carrier-protein] reductase (EC 1.1.1.100). Genes: TSA1_13695 (A0A2M6UAS2)
  a (3R)-hydroxyacyl-[ACP] + NADP(+) = a 3-oxoacyl-[ACP] + NADPH + H(+) [RHEA:17397]
Member: beta-ketoacyl-[acyl-carrier-protein] synthase I (EC 2.3.1.41); beta-ketoacyl-[acyl-carrier-protein] synthase II (EC 2.3.1.179). Genes: TSA1_09985 (A0A2M6U8W5), TSA1_13685 (A0A2M6UAQ8)
  a fatty acyl-[ACP] + malonyl-[ACP] + H(+) = a 3-oxoacyl-[ACP] + holo-[ACP] + CO2 [RHEA:22836]
  (9Z)-hexadecenoyl-[ACP] + malonyl-[ACP] + H(+) = 3-oxo-(11Z)-octadecenoyl-[ACP] + holo-[ACP] + CO2 [RHEA:55040]
Other members. Genes: acpP (TSA1_13690, A0A2M6UAT8), TSA1_25420 (A0A2M6UGI7), TSA1_34630 (A0A2N9WJL1)
